# miR-26 (seed UCAAGUA)

Organism: Xenopus tropicalis
Source: TargetScanHuman 8.0
Method: default predictions from seed matches in 3' UTRs; a lower score predicts stronger repression; sites lie in this species' sequence aligned to the human 3' UTR, and genes are matched by the human symbol

Members: xtr-miR-26 UUCAAGUAAUCCAGGAUAGGC

Cumulative weighted context++ score -0.4 or lower (25):
casz1, cep350, epc2, hgf, homer1, hoxa5, hoxc9, inhbb, kif2a, mab21l1, maea, mapk6, nab1, prkcd, pten, rbm20, RP1-170O19.20, rps6ka6, senp5, slc38a2, st6gal2, trib2, trpc3, ube4b, zbtb16

Score from -0.4 to -0.2 (71):
- ppp4r1 (protein phosphatase 4 regulatory subunit 1)
- srgap1 (SLIT-ROBO Rho GTPase activating protein 1)
- znf462 (zinc finger protein 462)
- tnrc6a (trinucleotide repeat containing 6A)
- tfap2a (transcription factor AP-2 alpha)
- inhba (inhibin subunit beta A)
- tet3 (tet methylcytosine dioxygenase 3)
- zic5 (Zic family member 5)
- mat2a (methionine adenosyltransferase II, alpha)
- slc12a2 (solute carrier family 12 member 2)
- styx (serine/threonine/tyrosine interacting protein)
- vgll4 (vestigial like family member 4)
- pgrmc2 (progesterone receptor membrane component 2)
- ubn2 (ubinuclein 2)
- fhip1a (FHF complex subunit HOOK interacting protein 1A)
- celf1 (CUGBP Elav-like family member 1)
- prkag2 (protein kinase, AMP-activated, gamma 2 non-catalytic subunit)
- atxn7 (ataxin 7)
- slc71a1 (solute carrier family 71 member 1)
- mex3b (mex-3 RNA binding family member B)
- zcchc24 (zinc finger, CCHC domain containing 24)
- pik3r3 (phosphoinositide-3-kinase regulatory subunit 3)
- hspa8 (heat shock protein family A (Hsp70) member 8)
- epc1 (enhancer of polycomb homolog 1)
- ankrd11 (ankyrin repeat domain 11)
- zfc3h1 (zinc finger, C3H1-type containing)
- relch (RAB11 binding and LisH)
- epb41l3 (erythrocyte membrane protein band 4.1-like 3)
- lhx1 (LIM homeobox 1)
- sulf1 (sulfatase 1)
- znf385b (zinc finger protein 385B)
- tnks2 (tankyrase, TRF1-interacting ankyrin-related ADP-ribose polymerase 2)
- hoxa9 (homeobox A9)
- bbx (bobby sox homolog)
- rbm47 (RNA binding motif protein 47)
- cox5a (cytochrome c oxidase subunit Va)
- ppp3r1 (protein phosphatase 3 regulatory subunit B, alpha)
- dyrk1a (dual specificity tyrosine-(Y)-phosphorylation regulated kinase 1A)
- sema6d (semaphorin 6D)
- btf3 (basic transcription factor 3)
- chd5 (chromodomain helicase DNA binding protein 5)
- bhlhe22 (basic helix-loop-helix family member e22)
- tcf12 (transcription factor 12 (HTF4, helix-loop-helix transcription factors 4))
- larp4b (La ribonucleoprotein domain family member 4B)
- celf2 (CUGBP, Elav-like family member 2)
- fam110b (family with sequence similarity 110 member B)
- rbm24 (RNA binding motif protein 24)
- phaf1 (phagophore assembly factor 1)
- ltbp1 (latent transforming growth factor beta binding protein 1)
- smad1 (SMAD family member 1)
- lin28b (lin-28 homolog B)
- tesk2 (testis associated actin remodelling kinase 2)
- klf4 (KLF transcription factor 4)
- rtn1 (reticulon 1)
- cdk2ap1 (cyclin-dependent kinase 2 associated protein 1)
- tnrc6b (trinucleotide repeat containing 6B)
- adam12 (ADAM metallopeptidase domain 12)
- arpp19 (cAMP regulated phosphoprotein 19kDa)
- zswim6 (zinc finger SWIM-type containing 6)
- hmga2 (high mobility group AT-hook 2)
- onecut3 (one cut homeobox 3)
- larp1 (La ribonucleoprotein domain family member 1)
- nwd2 (NACHT and WD repeat domain containing 2)
- ube2e2 (ubiquitin conjugating enzyme E2E 2)
- zbtb18 (zinc finger and BTB domain containing 18)
- thsd7a (thrombospondin type 1 domain containing 7A)
- serbp1 (SERPINE1 mRNA binding protein 1)
- CTGF
- pan3 (poly(A) specific ribonuclease subunit PAN3)
- kcnh7 (potassium voltage-gated channel subfamily H member 7)
- tet2 (tet methylcytosine dioxygenase 2)

Score weaker than -0.2, or not scored (100):
dst, arhgap21, pals2, col11a1, cpeb4, dgkh, jakmip2, cops2, smap1, usp15, mef2c, USP9Y, usp9x, ppp2r5a, cdh11, celsr1, p2ry1, bicd2, ptprd, azin1, nkx2-5, slc4a4, ezh2, ulk2, mbd5,
abca1, naa15, stk39, hipk1, trps1, kdm6a, ldlrad4, DDX3Y, scai, pdcd10, rfx3, fbxo11, kazn, gsk3b, ipmk, btbd7, ywhae, usp3, mark1, g3bp2, UTY, cdk13, sbno1, dnmt3a, cdh2,
atad2b, ube2d1, adam10, cyrib, adam23, jarid2, epha7, tp53inp1, sox6, rora, enosf1, epha5, tbc1d4, tob1, zfhx4, arid2, pde4b, ddx3x, cpeb2, kcnj2, jag1, cpeb3, gnal, cox4i1, has2,
map1b, galnt7, tnpo1, plcb1, mier3, znf608, wnk1, pde4d, baz2b, nipbl, ankib1, strbp, sox5, map2, lef1, foxp2, ap5m1, crebrf, pura, nup153, nlk, igf1, kmt2c, ube3a, tnrc6c
